Biotin biosynthesis in Fusobacterium ulcerans 12-1B

Class: Cofactor biosynthesis. Proteins placed by automatic annotation (unreviewed entries).

Sub-pathway: 7,8-diaminononanoate from 8-amino-7-oxononanoate (SAM route)
Step 1 of 1: adenosylmethionine--8-amino-7-oxononanoate transaminase (EC 2.6.1.62). Genes: bioA (HMPREF0402_01902, H1PU09)
  (8S)-8-amino-7-oxononanoate + S-adenosyl-L-methionine = S-adenosyl-4-methylsulfanyl-2-oxobutanoate + (7R,8S)-7,8-diammoniononanoate [RHEA:16861]

Sub-pathway: biotin from 7,8-diaminononanoate
Step 1 of 2: dethiobiotin synthase (EC 6.3.3.3). Genes: bioD (HMPREF0402_01903, H1PU10)
  (7R,8S)-7,8-diammoniononanoate + CO2 + ATP = (4R,5S)-dethiobiotin + ADP + phosphate + 3 H(+) [RHEA:15805]
  (7R,8S)-8-amino-7-(carboxyamino)nonanoate + ATP = (4R,5S)-dethiobiotin + ADP + phosphate + H(+) [RHEA:63684]
Step 2 of 2: biotin synthase (EC 2.8.1.6). Genes: bioB (HMPREF0402_01904, H1PU11)
  (4R,5S)-dethiobiotin + (sulfur carrier)-SH + 2 reduced [2Fe-2S]-[ferredoxin] + 2 S-adenosyl-L-methionine = (sulfur carrier)-H + biotin + 2 5'-deoxyadenosine + 2 L-methionine + 2 oxidized [2Fe-2S]-[ferredoxin] [RHEA:22060]
